Ribosome biogenesis in eukaryotes - Magnetococcus marinus
KEGG pathway mgm03008
Organism: Magnetococcus marinus (Prokaryotes > Bacteria > other Pseudomonadota > Magnetococcus)
The steps and any description are KEGG's general ones. This genome's genes are matched to them by orthology.
Class: Genetic Information Processing > Translation

Genes:
- Mmc1_0907: RNAse III [K03685; EC 3.1.26.3]
